Organism: Methylophilales bacterium HTCC2181. Proteins placed by automatic annotation (unreviewed entries).

Sub-pathway: glutathione from L-cysteine and L-glutamate
Step 2 of 2: glutathione synthase (EC 6.3.2.3). Genes: gshB (MB2181_01415, A0P580)
  gamma-L-glutamyl-L-cysteine + glycine + ATP = glutathione + ADP + phosphate + H(+) [RHEA:13557]

Pathway: glutathione biosynthesis (sulfur metabolism) in Methylophilales bacterium HTCC2181.
